Organism: Aspergillus mulundensis. Proteins placed by automatic annotation (unreviewed entries).

Sub-pathway: N-acetyl-alpha-D-glucosamine 1-phosphate from alpha-D-glucosamine 6-phosphate (route I)
Step 1 of 2: glucosamine-phosphate N-acetyltransferase (EC 2.3.1.4). Genes: DSM5745_07785 (A0A3D8REY1)
  D-glucosamine 6-phosphate + acetyl-CoA = N-acetyl-D-glucosamine 6-phosphate + CoA + H(+) [RHEA:10292]
Step 2 of 2: phosphoacetylglucosamine mutase (EC 5.4.2.3). Genes: DSM5745_00603 (A0A3D8T4A0)
  N-acetyl-alpha-D-glucosamine 1-phosphate = N-acetyl-D-glucosamine 6-phosphate [RHEA:23804]

Sub-pathway: alpha-D-glucosamine 6-phosphate from D-fructose 6-phosphate
Step 1 of 1: glutamine--fructose-6-phosphate transaminase (isomerizing) (EC 2.6.1.16). Genes: DSM5745_11488 (A0A3D8Q7K0)
  D-fructose 6-phosphate + L-glutamine = D-glucosamine 6-phosphate + L-glutamate [RHEA:13237]

Not placed at a step:
Other members. Genes: DSM5745_01601 (A0A3D8SU56)

Pathway: UDP-N-acetyl-alpha-D-glucosamine biosynthesis (nucleotide-sugar biosynthesis) in Aspergillus mulundensis.
